A KEGG organism pathway
Organism: Ningiella algicola (Prokaryotes > Bacteria > other Gammaproteobacteria > Ningiella)
Derived from the reference map by orthology, which does not show that the pathway is active here.
Only part of this genome's gene assignments is listed here.

Genes
- fliM (PN836_006115): flagellar motor switch protein FliM [K02416]

This pathway is Flagellar assembly - Ningiella algicola.
KEGG pathway nix02040
Class: Cellular Processes > Cell motility
